One subsystem of EMBL GEMs Caminibacter mediatlanticus TB 2, a genome-scale metabolic model of Caminibacter mediatlanticus TB 2: 7 reactions and 5 genes.
The model file names no subsystems; reactions are grouped by the subsystem or pathway that their identifiers have in BiGG, VMH, KEGG or MetaCyc, so a group may be only a fragment of its pathway.

- Alpha-D-Ribose 5-phosphate <=> D-Ribulose 5-phosphate in the cytosol. Ribose-5-phosphate isomerase (EC 5.3.1.6), encoded by WP_007474208.1.
- D-Ribulose 5-phosphate <=> D-Xylulose 5-phosphate in the cytosol. Ribulose 5-phosphate 3-epimerase (EC 5.1.3.1), encoded by WP_007475046.1.
- Alpha-D-Ribose 5-phosphate + D-Xylulose 5-phosphate <=> Glyceraldehyde 3-phosphate + Sedoheptulose 7-phosphate in the cytosol. Transketolase (EC 2.2.1.1), encoded by WP_007475196.1.
- Glyceraldehyde 3-phosphate + Sedoheptulose 7-phosphate <=> D-Erythrose 4-phosphate + D-Fructose 6-phosphate in the cytosol. Transaldolase (EC 2.2.1.2), encoded by WP_007474113.1.
- Sedoheptulose 1,7-bisphosphate <=> Dihydroxyacetone phosphate + D-Erythrose 4-phosphate in the cytosol. Sedoheptulose 1,7-bisphosphate D-glyceraldehyde-3-phosphate-lyase (EC 4.1.2.13), encoded by WP_007473902.1.
- D-Erythrose 4-phosphate + D-Xylulose 5-phosphate <=> D-Fructose 6-phosphate + Glyceraldehyde 3-phosphate in the cytosol. Transketolase (EC 2.2.1.1), encoded by WP_007475196.1.
- ATP + Sedoheptulose 7-phosphate => ADP + H+ + Sedoheptulose 1,7-bisphosphate in the cytosol. Phosphofructokinase (s7p) (EC 2.7.1.11), no gene assigned.

Genes: WP_007473902.1, WP_007475046.1, WP_007474208.1, WP_007474113.1, WP_007475196.1

Subsystem: Pentose phosphate pathway